Organism: Bombilactobacillus apium. Proteins placed by automatic annotation (unreviewed entries).

Sub-pathway: nicotinate D-ribonucleotide from nicotinate
Step 1 of 1: nicotinate phosphoribosyltransferase (EC 6.3.4.21). Genes: HU830_05970 (A0A850R1A3)
  5-phospho-alpha-D-ribose 1-diphosphate + nicotinate + ATP + H2O = nicotinate beta-D-ribonucleotide + ADP + phosphate + diphosphate [RHEA:36163]

Sub-pathway: deamido-NAD(+) from nicotinate D-ribonucleotide
Step 1 of 1: nicotinate-nucleotide adenylyltransferase (EC 2.7.7.18). Genes: nadD (HU830_07030, A0A850R866)
  nicotinate beta-D-ribonucleotide + ATP + H(+) = deamido-NAD(+) + diphosphate [RHEA:22860]

Sub-pathway: NAD(+) from deamido-NAD(+) (ammonia route)
Step 1 of 1: NAD(+) synthase (EC 6.3.1.5). Genes: nadE (HU830_05975, A0A850QXZ2)
  deamido-NAD(+) + NH4(+) + ATP = AMP + diphosphate + NAD(+) + H(+) [RHEA:21188]

Pathway: NAD(+) biosynthesis (cofactor biosynthesis) in Bombilactobacillus apium.
